# Lysine biosynthesis - Acinetobacter calcoaceticus
KEGG pathway acal00300
Organism: Acinetobacter calcoaceticus (Prokaryotes > Bacteria > other Gammaproteobacteria > Acinetobacter)
Projected from a reference pathway through KEGG orthologs, so not all of it need apply to this organism.
Class: Metabolism > Amino acid metabolism

Lysine biosynthesis, succinyl-DAP pathway, aspartate => lysine (module M00016, complete in this genome)
1. L-Aspartate => 4-Phospho-L-aspartate. ATP + L-Aspartate <=> ADP + 4-Phospho-L-aspartate (R00480, EC 2.7.2.4). Catalysed by aspartate kinase: BUM88_05580.
2. 4-Phospho-L-aspartate => L-Aspartate 4-semialdehyde. L-Aspartate 4-semialdehyde + Orthophosphate + NADP+ <=> 4-Phospho-L-aspartate + NADPH + H+ (R02291, EC 1.2.1.11). Catalysed by aspartate-semialdehyde dehydrogenase: BUM88_02100.
3. L-Aspartate 4-semialdehyde => (2S,4S)-4-Hydroxy-2,3,4,5-tetrahydrodipicolinate. L-Aspartate 4-semialdehyde + Pyruvate <=> (2S,4S)-4-Hydroxy-2,3,4,5-tetrahydrodipicolinate + H2O (R10147, EC 4.3.3.7). Catalysed by 4-hydroxy-tetrahydrodipicolinate synthase: BUM88_04360, BUM88_19290.
4. (2S,4S)-4-Hydroxy-2,3,4,5-tetrahydrodipicolinate => 2,3,4,5-Tetrahydrodipicolinate. 2,3,4,5-Tetrahydrodipicolinate + NAD+ + H2O <=> (2S,4S)-4-Hydroxy-2,3,4,5-tetrahydrodipicolinate + NADH + H+ (R04198, EC 1.17.1.8). Catalysed by 4-hydroxy-tetrahydrodipicolinate reductase: BUM88_19405. Alternatively: 2,3,4,5-Tetrahydrodipicolinate + NADP+ + H2O <=> (2S,4S)-4-Hydroxy-2,3,4,5-tetrahydrodipicolinate + NADPH + H+ (R04199, EC 1.17.1.8). Catalysed by 4-hydroxy-tetrahydrodipicolinate reductase: BUM88_19405.
5. 2,3,4,5-Tetrahydrodipicolinate => N-Succinyl-2-L-amino-6-oxoheptanedioate. Succinyl-CoA + 2,3,4,5-Tetrahydrodipicolinate + H2O <=> CoA + N-Succinyl-2-L-amino-6-oxoheptanedioate (R04365, EC 2.3.1.117). Catalysed by 2,3,4,5-tetrahydropyridine-2,6-dicarboxylate N-succinyltransferase: BUM88_14855.
6. N-Succinyl-2-L-amino-6-oxoheptanedioate <=> N-Succinyl-LL-2,6-diaminoheptanedioate. N-Succinyl-LL-2,6-diaminoheptanedioate + 2-Oxoglutarate <=> N-Succinyl-2-L-amino-6-oxoheptanedioate + L-Glutamate (R04475, EC 2.6.1.17). Catalysed by acetylornithine/N-succinyldiaminopimelate aminotransferase: BUM88_11090; N-succinyldiaminopimelate aminotransferase: BUM88_07730.
7. N-Succinyl-LL-2,6-diaminoheptanedioate => LL-2,6-Diaminoheptanedioate. N-Succinyl-LL-2,6-diaminoheptanedioate + H2O <=> Succinate + LL-2,6-Diaminoheptanedioate (R02734, EC 3.5.1.18). Catalysed by succinyl-diaminopimelate desuccinylase: BUM88_16165.
8. LL-2,6-Diaminoheptanedioate <=> meso-2,6-Diaminoheptanedioate (R02735, EC 5.1.1.7). Catalysed by diaminopimelate epimerase: BUM88_15150.
9. meso-2,6-Diaminoheptanedioate => L-Lysine. meso-2,6-Diaminoheptanedioate <=> L-Lysine + CO2 (R00451, EC 4.1.1.20). Catalysed by diaminopimelate decarboxylase: BUM88_15155.

Further reactions
* meso-2,6-Diaminoheptanedioate => UDP-N-acetylmuramoyl-L-alanyl-gamma-D-glutamyl-meso-2,6-diaminopimelate. ATP + UDP-N-acetylmuramoyl-L-alanyl-D-glutamate + meso-2,6-Diaminoheptanedioate <=> ADP + Orthophosphate + UDP-N-acetylmuramoyl-L-alanyl-gamma-D-glutamyl-meso-2,6-diaminopimelate (R02788, EC 6.3.2.13). Catalysed by UDP-N-acetylmuramoyl-L-alanyl-D-glutamate--2,6-diaminopimelate ligase: BUM88_18000.
* UDP-N-acetylmuramoyl-L-alanyl-gamma-D-glutamyl-meso-2,6-diaminopimelate => UDP-N-acetylmuramoyl-L-alanyl-D-glutamyl-6-carboxy-L-lysyl-D-alanyl-D-alanine. ATP + UDP-N-acetylmuramoyl-L-alanyl-gamma-D-glutamyl-meso-2,6-diaminopimelate + D-Alanyl-D-alanine <=> ADP + Orthophosphate + UDP-N-acetylmuramoyl-L-alanyl-D-glutamyl-6-carboxy-L-lysyl-D-alanyl-D-alanine (R04617, EC 6.3.2.10). Catalysed by UDP-N-acetylmuramoyl-tripeptide--D-alanyl-D-alanine ligase: BUM88_17995.
* L-Homoserine <=> L-Aspartate 4-semialdehyde. L-Homoserine + NAD+ <=> L-Aspartate 4-semialdehyde + NADH + H+ (R01773, EC 1.1.1.3). Catalysed by homoserine dehydrogenase: BUM88_01105, BUM88_09220.
* L-Homoserine <=> L-Aspartate 4-semialdehyde. L-Homoserine + NADP+ <=> L-Aspartate 4-semialdehyde + NADPH + H+ (R01775, EC 1.1.1.3). Catalysed by homoserine dehydrogenase: BUM88_01105, BUM88_09220.

Modules complete in this genome
* Lysine biosynthesis, succinyl-DAP pathway, aspartate => lysine (M00016)
